# Krtap10-25
Organism: Mus musculus (translated from human by orthology)
Identifier: J3QMW1

Regulation collected from pathway and interaction resources:
- Foxp3 (Forkhead box protein P3) regulates transcription of Krtap10-25 [HTRIdb; PMID 20554955]
- Binding partners, no direction known: AI593442 [HuRI, IntAct; PMID 25416956, 32296183]; Adamtsl3 [HuRI, IntAct; PMID 25416956, 32296183]; Adamtsl4 [HuRI, IntAct; PMID 25416956, 32296183]; Aldh3b1 [HuRI, InnateDB, IntAct; PMID 25416956, 32296183]; Bex1 [HuRI, IntAct; PMID 25416956, 32296183]; Bex2 [HuRI, IntAct; PMID 25416956, 32296183]; Bmp7 [HuRI, InnateDB; PMID 25416956]; Carhsp1 [HuRI, IntAct; PMID 25416956, 32296183]; Catsper1 [HuRI, IntAct; PMID 25416956, 32296183]; Chic2 [HuRI, IntAct; PMID 25416956, 32296183]; Chrd [HuRI, IntAct; PMID 25416956, 32296183]; Chrng [HINT, HuRI, IntAct; PMID 25910212, 25416956, 29892012, 32296183]; Cnnm3 [HuRI, IntAct; PMID 25416956, 32296183]; Col8a1 [HuRI, IntAct; PMID 25416956, 32296183]; Crct1 [HuRI, IntAct; PMID 25416956, 32296183]; Creb5 [HuRI, IntAct; PMID 25416956, 32296183]; Ddx6 [HuRI, IntAct; PMID 25416956, 32296183]; Dhrs1 [HuRI, IntAct; PMID 25416956, 32296183]; Dhx57 [HuRI, IntAct; PMID 25416956, 32296183]; Dmrt3 [HuRI, IntAct; PMID 25416956, 32296183]; Dock2 [HuRI, IntAct; PMID 25416956, 32296183]; Fars2 [HuRI, IntAct; PMID 25416956, 32296183]; Fbxw5 [HuRI, IntAct; PMID 25416956, 32296183]; Glrx3 [HuRI, IntAct; PMID 25416956, 32296183]; Gm14444 [HuRI, IntAct; PMID 25416956, 32296183]; Gm38119 [HuRI, IntAct; PMID 25416956, 29892012, 32296183]; Hhex [HuRI, IntAct; PMID 25416956, 32296183]; Hoxa1 [HuRI, IntAct; PMID 25416956, 32296183]; Hpcal1 [HuRI, IntAct; PMID 25416956, 32296183]; Hsd3b7 [HuRI, IntAct; PMID 25416956, 32296183]
- Binding partners, no direction known: Igsf8 [HuRI, IntAct; PMID 25416956, 32296183]; Josd1 [HuRI, IntAct; PMID 25416956, 32296183]; Klhl38 [HuRI, IntAct; PMID 25416956, 32296183]; Krt20 [HuRI, IntAct; PMID 25416956, 32296183]; Krtap10-10 [HuRI, IntAct; PMID 25416956, 32296183]; Krtap10-20 [HuRI, IntAct; PMID 25416956, 32296183]; Krtap10-21 [HuRI, IntAct; PMID 25416956, 32296183]; Krtap10-22 [HuRI, IntAct; PMID 25416956, 32296183]; Krtap10-23 [HuRI, IntAct; PMID 25416956, 32296183]; Krtap10-24 [HuRI, IntAct; PMID 25416956, 32296183]; Krtap10-25 [HuRI, IntAct; PMID 25416956, 32296183]; Krtap10-26 [HuRI, IntAct; PMID 25416956, 32296183]; Krtap10-27 [HuRI, IntAct; PMID 25416956, 32296183]; Krtap10-28 [HuRI, IntAct; PMID 25416956, 32296183]; Krtap10-29 [HuRI, IntAct; PMID 25416956, 32296183]; Krtap10-30 [HuRI, IntAct; PMID 25416956, 32296183]; Krtap10-31 [HuRI, IntAct; PMID 25416956, 32296183]; Krtap10-32 [HuRI, IntAct; PMID 25416956, 32296183]; Krtap10-33 [HuRI, IntAct; PMID 25416956, 32296183]; Krtap10-34 [HuRI, IntAct; PMID 25416956, 32296183]; Krtap10-4 [HuRI, IntAct; PMID 25416956, 32296183]; Krtap12-1 [HuRI, IntAct; PMID 25416956, 32296183]; Krtap12-20 [HuRI, IntAct; PMID 25416956, 32296183]; Krtap12-21 [HuRI, IntAct; PMID 25416956, 32296183]; Krtap12-22 [HuRI, IntAct; PMID 25416956, 32296183]; Krtap12-23 [HuRI, IntAct; PMID 25416956, 32296183]; Krtap3-2 [HuRI, IntAct; PMID 25416956, 32296183]; Krtap4-13 [HuRI, IntAct; PMID 25416956, 32296183]; Krtap4-2 [HuRI, IntAct; PMID 25416956, 32296183]; Krtap4-24 [HuRI, IntAct; PMID 25416956, 32296183]
- Binding partners, no direction known: Krtap4-25 [HuRI, IntAct; PMID 25416956, 32296183]; Krtap4-26 [HuRI, IntAct; PMID 25416956, 32296183]; Krtap4-6 [HuRI, IntAct; PMID 25416956, 32296183]; Krtap4-7 [HuRI, IntAct; PMID 25416956, 32296183]; Krtap5-20 [HuRI, IntAct; PMID 25416956, 32296183]; Krtap5-21 [HuRI, IntAct; PMID 25416956, 32296183]; Krtap5-24 [HuRI, IntAct; PMID 25416956, 32296183]; Krtap5-25 [HuRI, IntAct; PMID 25416956, 32296183]; Krtap5-4 [HuRI, IntAct; PMID 25416956, 32296183]; Krtap5-5 [HuRI, IntAct; PMID 25416956, 32296183]; Krtap9-1 [HuRI, IntAct; PMID 25416956, 32296183]; Krtap9-20 [HuRI, IntAct; PMID 25416956, 32296183]; Krtap9-21 [HuRI, IntAct; PMID 25416956, 32296183]; Krtap9-22 [HuRI, IntAct; PMID 25416956, 32296183]; Lce1a1 [HuRI, IntAct; PMID 25416956, 29892012, 32296183]; Lce1a2 [HuRI, IntAct; PMID 25416956, 29892012, 32296183]; Lce1b [HuRI, IntAct; PMID 25416956, 29892012, 32296183]; Lce1c [HuRI, IntAct; PMID 25416956, 29892012, 32296183]; Lce1d [HuRI, IntAct; PMID 25416956, 29892012, 32296183]; Lce1e [HuRI, IntAct; PMID 25416956, 29892012, 32296183]; Lce1f [HuRI, IntAct; PMID 25416956, 29892012, 32296183]; Lce1g [HuRI, IntAct; PMID 25416956, 29892012, 32296183]; Lce1i [HuRI, IntAct; PMID 25416956, 29892012, 32296183]; Lce1k [HuRI, IntAct; PMID 25416956, 29892012, 32296183]; Lce1l [HuRI, IntAct; PMID 25416956, 29892012, 32296183]; Lce3a [HuRI, IntAct; PMID 25416956, 32296183]; Lce3b [HuRI, IntAct; PMID 25416956, 32296183]; Lce3c [HuRI, IntAct; PMID 25416956, 32296183]; Lce3d [HuRI, IntAct; PMID 25416956, 32296183]; Lce3e [HuRI, IntAct; PMID 25416956, 32296183]
- Binding partners, no direction known: Lce3f [HuRI, IntAct; PMID 25416956, 32296183]; Mapkbp1 [HuRI, IntAct; PMID 25416956, 32296183]; Meox2 [HuRI, IntAct; PMID 25416956]; Mxi1 [HuRI, IntAct; PMID 25416956, 32296183]; Naxd [HuRI, IntAct; PMID 25416956, 32296183]; Npdc1 [HuRI, IntAct; PMID 25416956, 32296183]; Nufip2 [HuRI, IntAct; PMID 25416956, 32296183]; Otx1 [HuRI, IntAct; PMID 25416956, 32296183]; Prkab2 [HuRI, IntAct; PMID 25416956, 32296183]; Prpf31 [HINT, HuRI, IntAct; PMID 25910212, 25416956, 32296183]; Prr13 [HuRI, IntAct; PMID 25416956, 32296183]; Ptpmt1 [HuRI, IntAct; PMID 25416956, 32296183]; Scnm1 [HuRI, IntAct; PMID 25416956, 32296183]; Slc23a1 [HuRI, IntAct; PMID 25416956, 29892012]; Slc6a20a [HuRI, IntAct; PMID 25416956, 32296183]; Smcp [HuRI, IntAct; PMID 25416956, 32296183]; Spry1 [HuRI, IntAct; PMID 25416956, 32296183]; Stk16 [HuRI, IntAct; PMID 25416956, 32296183]; Susd6 [HuRI, IntAct; PMID 25416956, 32296183]; Thap7 [HuRI, IntAct; PMID 25416956, 32296183]; Tle5 [HuRI, InnateDB; PMID 25416956]; Utp23 [HuRI, IntAct; PMID 25416956, 32296183]; Uxt [HuRI, IntAct; PMID 25416956, 32296183]; Wif1 [HuRI, IntAct; PMID 25416956, 32296183]; Zbtb24 [HuRI, IntAct; PMID 25416956, 32296183]; Zbtb9 [HuRI, IntAct; PMID 25416956, 32296183]; Znf473 [HuRI, IntAct; PMID 25416956, 32296183]; Zscan21 [HuRI, IntAct; PMID 25416956, 32296183]